RNA polymerase - Chitinophaga agri
KEGG pathway chih03020
Organism: Chitinophaga agri (Prokaryotes > Bacteria > Bacteroidota > Chitinophaga)
Projected from a reference pathway through KEGG orthologs, so not all of it need apply to this organism.
Class: Genetic Information Processing > Transcription

Genes:
rpoB (GWR21_23985): DNA-directed RNA polymerase subunit beta [K03043; EC 2.7.7.6]
rpoC (GWR21_23990): DNA-directed RNA polymerase subunit beta' [K03046; EC 2.7.7.6]
GWR21_23620: DNA-directed RNA polymerase subunit alpha [K03040; EC 2.7.7.6]
